AMP biosynthesis via salvage pathway in Streptomyces alkaliterrae

Class: Purine metabolism. Proteins placed by automatic annotation (unreviewed entries).

Sub-pathway: AMP from ADP
Step 1 of 1: adenylate kinase (EC 2.7.4.3). Genes: adk (FNX44_008390, A0A5P0YTT6)
  AMP + ATP = 2 ADP [RHEA:12973]

Sub-pathway: AMP from adenine
Step 1 of 1: adenine phosphoribosyltransferase (EC 2.4.2.7). Genes: apt (FNX44_010015, A0A5P0YPC0)
  AMP + diphosphate = 5-phospho-alpha-D-ribose 1-diphosphate + adenine [RHEA:16609]
